N(7)-methylguanine-tRNA biosynthesis in Haemonchus placei

Class: tRNA modification. Proteins placed by automatic annotation (unreviewed entries).

Member: tRNA (guanine(46)-N(7))-methyltransferase (EC 2.1.1.33). Genes: HPLM_LOCUS5920 (A0A0N4W749)
  guanosine(46) in tRNA + S-adenosyl-L-methionine = N(7)-methylguanosine(46) in tRNA + S-adenosyl-L-homocysteine [RHEA:42708]
Other members. Genes: HPLM_LOCUS11305 (A0A0N4WJU7)
